Organism: Rattus norvegicus (translated from human by orthology)
Evidence: text mining, prediction, high-throughput screens or automatic expansion of pathway diagrams; not curated as such by hand

Text-mined or predicted regulation:
Transcription factors without a cited paper, each regulates transcription of [this gene product]: E2f4, Gata3 [PAZAR, DoRothEA confidence D]

Target: Prss57
Identifier: Q6IE59
Protein name: Serine protease 57